Pathway: Phosphonate and phosphinate metabolism - Vibrio sabulosilitoris MAO6
KEGG pathway vsb00440
Organism: Vibrio sabulosilitoris MAO6
Derived from the reference map by orthology, which does not show that the pathway is active here.
Only part of this genome's gene assignments is listed here.
Class: Metabolism > Metabolism of other amino acids

Natural products containing carbon-phosphorous bonds, so-called C-P compounds, are derivatives of phosphonate and phosphinate with substitution of alkyl group for hydrogen of phosphorus-hydrogen bonds. C-P compounds have been found in many organisms, but only protists and bacteria, mostly Actinobacteria, have biosynthetic capacity. A common reaction in the biosynthetic pathway is C-P bond forming reaction from phosphoenolpyruvate (PEP) to phosphonopyruvate (PnPy) catalyzed by PEP phosphomutase. 2-Aminoethylphosphonate (AEP) is the most abundant C-P compound in the natural world. AEP derivatives include phosphonoprotein, phosphonoglycan, and phosphonolipid. Other known C-P compounds are bioactive substances used in medicine (antibiotics) and agriculture (herbicide) such as fosfomycin, FR-33289, rhizocticin, and bialaphos.

## Reactions
2-Aminoethylphosphonate => Phosphonoacetaldehyde. 2-Aminoethylphosphonate + Pyruvate <=> Phosphonoacetaldehyde + L-Alanine (R04152, EC 2.6.1.37). Catalysed by 2-aminoethylphosphonate-pyruvate transaminase: phnW (MAO6_30740).
